Organism: Mangrovimonas spongiae. Proteins placed by automatic annotation (unreviewed entries).

Sub-pathway: (S)-malate from fumarate
Step 1 of 1: fumarate hydratase (EC 4.2.1.2). Genes: fumC (EJA19_11095, A0A428JX12)
  (S)-malate = fumarate + H2O [RHEA:12460]

Sub-pathway: isocitrate from oxaloacetate
Step 1 of 2: citrate synthase (unknown stereospecificity) (EC 2.3.3.16); citrate (Si)-synthase (EC 2.3.3.1). Genes: EJA19_04310 (A0A3R9N9J2)
  oxaloacetate + acetyl-CoA + H2O = citrate + CoA + H(+) [RHEA:16845]
Step 2 of 2: aconitate hydratase (EC 4.2.1.3). Genes: EJA19_10580 (A0A428JYW6)
  citrate = D-threo-isocitrate [RHEA:10336]

Sub-pathway: succinate from succinyl-CoA (ligase route)
Step 1 of 1: succinate--CoA ligase (ADP-forming) (EC 6.2.1.5); succinate--CoA ligase (GDP-forming) (EC 6.2.1.4). Genes: sucD (EJA19_11595, A0A3R9NPH1), sucC (EJA19_07000, A0A428K2S1)
  succinate + ATP + CoA = succinyl-CoA + ADP + phosphate [RHEA:17661]
  GTP + succinate + CoA = succinyl-CoA + GDP + phosphate [RHEA:22120]

Pathway: tricarboxylic acid cycle (carbohydrate metabolism) in Mangrovimonas spongiae.
